Pathway: Vancomycin resistance - Sphingobium fuliginis KK22
KEGG pathway sbar01502
Organism: Sphingobium fuliginis KK22 (Prokaryotes > Bacteria > Alphaproteobacteria > Sphingobium)
Genes are placed on KEGG's reference pathway by orthology. The organism may not use every step.
Class: Human Diseases > Drug resistance: antimicrobial

Vancomycin (VCM) is a glycopeptide antibiotic agent that inhibits the synthesis of peptidolgycan in the production of bacterial cell walls. It is active in most Gram-positive bacteria and acts by binding to the D-Ala-D-Ala C-terminus of pentapeptide, thus blocking the addition of subunits to the peptidoglycan backbone. The resistance to VCM was first described among enterococci in the late 1980s in Europe. Subsequently, vancomycin-resistant enteococci (VRE) have been observed in many countries. The genes encoding resistance are carried on plasmids that can tranfer themselves from cell to cell and on tranponsons that can jump from plamids to the chromosome. Up to now, at least six resistance operon types are characterized, namely VanA, VanB, VanC, VanD, VanE and VanG. The VanA and VanB operons are detected on plasmids or in the chromosome, whereas the rest are found in the chromosome. In addition, Streptomyces, which is non-pathogenic, non-glycopeptide-producing actinomycete, also shows high-level resistance to VCM. In Streptomyces, novel genes (vanK and vanJ) are characterized with no counterparts found in the resistance clusters of pathogenic bacteria. The expression of vancomycin resistance pathway is induced by the VanS-VanR two component system, and D-Ala-D-Lac or D-Ala-D-Ser dipsipeptides are formed in place of D-Ala-D-Ala dipeptide. Thus, VCM cannot bind to pentadepsipeptide[D-Lac] or pentadepsipeptide[D-Ser]. The D-Ala-D-Lac variation shows high levels of resistance to VCM, especially in VanA type, wheras the D-Ala-D-Ser variation shows low levels of resistance. The modified pepidoglycan can interact with cross-linking enzymes (PBPs), thus cell wall is successfully formed.

Genes
- H5V43_00135: phosphoribosylglycinamide synthetase [K01921; EC 6.3.2.4]
- H5V43_10030: D-alanine--D-alanine ligase [K01921; EC 6.3.2.4]
- alr (H5V43_05835): alanine racemase [K01775; EC 5.1.1.1]
- alr (H5V43_08240): alanine racemase [K01775; EC 5.1.1.1]
- H5V43_10070: UDP-N-acetylmuramoyl-tripeptide--D-alanyl-D-alanine ligase [K01929; EC 6.3.2.10]
- H5V43_10065: phospho-N-acetylmuramoyl-pentapeptide-transferase [K01000; EC 2.7.8.13]
- murG (H5V43_10050): undecaprenyldiphospho-muramoylpentapeptide beta-N-acetylglucosaminyltransferase [K02563; EC 2.4.1.227]
